EMBL GEMs Poseidonocella sedimentorum KMM 9023 NRIC 0796 JCM 17311 KCTC 23692: Inorganic Ion Transport and Metabolism
Organism: Poseidonocella sedimentorum KMM 9023 NRIC 0796 JCM 17311 KCTC 23692
34 reactions and 34 genes.
The model file names no subsystems; reactions are grouped by the subsystem or pathway that their identifiers have in BiGG, VMH, KEGG or MetaCyc, so a group may be only a fragment of its pathway.

1. Arsenate reductase (ASR), EC 1.20.4.1
   Arsenate + 2 Reduced glutathione -> Arsenite + Oxidized glutathione + H2O  (cytosol)
   Genes: WP_092075964.1

2. Calcium / sodium antiporter (1:1) (CAt6pp)
   Calcium [cytosol] + Sodium [periplasm] <-> Sodium [cytosol] + Calcium [periplasm]
   Genes: WP_092075427.1 or WP_092079876.1

3. Chloride transport out via proton antiport (2:1) (periplasm) (CLt3_2pp)
   H+ [cytosol] + 2 Chloride [periplasm] -> 2 Chloride [cytosol] + H+ [periplasm]

4. Cobalt transport in via permease (no H+) (COBALT2tpp)
   Co2+ [periplasm] -> Co2+ [cytosol]

5. Copper (Cu+2) ABC transporter (periplasm) (CU2abcpp), EC 3.6.3.4
   ATP [cytosol] + Cu2+ [cytosol] + H2O [cytosol] -> ADP [cytosol] + H+ [cytosol] + Phosphate [cytosol] + Cu2+ [periplasm]
   Genes: WP_092077659.1

6. FMNH2-dependent monooxygenase (FDMO), EC 1.14.14.5
   Reduced FMN + Isethionic acid + O2 -> FMN + Glycolaldehyde + H+ + H2O + Sulfite  (cytosol)
   Genes: WP_092076520.1

7. FMNH2-dependent monooxygenase (methanesulfonate) (FDMO2), EC 1.14.14.5
   Reduced FMN + Methanesulfonate + O2 -> Formaldehyde + FMN + H+ + H2O + Sulfite  (cytosol)
   Genes: WP_092076520.1

8. FMNH2-dependent monooxygenase (ethanesulfonate) (FDMO3)
   Ethanesulfonate + Reduced FMN + O2 -> Acetaldehyde + FMN + H+ + H2O + Sulfite  (cytosol)
   Genes: WP_092076520.1

9. FMNH2-dependent monooxygenase (butanesulfonate) (FDMO4), EC 1.14.14.5
   Butanesulfonate + Reduced FMN + O2 -> Butanal + FMN + H+ + H2O + Sulfite  (cytosol)
   Genes: WP_092076520.1

10. FMNH2-dependent monooxygenase (sulfoacetate) (FDMO6)
   Reduced FMN + O2 + Sulfoacetate -> FMN + Glyoxylate + H+ + H2O + Sulfite  (cytosol)
   Genes: WP_092076520.1

11. Iron (II) transport via ABC system (periplasm) (FE2abcpp)
   ATP [cytosol] + H2O [cytosol] + Fe2+ [periplasm] -> ADP [cytosol] + Fe2+ [cytosol] + H+ [cytosol] + Phosphate [cytosol]
   Genes: WP_092082047.1

12. Iron (III) transport via ABC system (periplasm to cytoplasm) (FE3abcpp), EC 3.6.3.30
   ATP [cytosol] + H2O [cytosol] + Fe3+ [periplasm] -> ADP [cytosol] + Fe3+ [cytosol] + H+ [cytosol] + Phosphate [cytosol]
   Genes: WP_092075543.1 and WP_092076064.1 and WP_092077739.1

13. Enterochelin transport (secretion periplasm) (FEENTERtex)
   Enterochelin [periplasm] + H+ [periplasm] -> H+ [cytosol] + Enterochelin [extracellular space]
   Genes: WP_092077588.1

14. Magnesium (Mg+2) ABC transporter (ubtake, periplasm) (MG2uabcpp), EC 3.6.3.2
   ATP [cytosol] + H2O [cytosol] + Magnesium [periplasm] -> ADP [cytosol] + H+ [cytosol] + Magnesium [cytosol] + Phosphate [cytosol]
   Genes: WP_092079861.1 or WP_092082061.1

15. Manganese Mn2 transport via ABC system periplasm (MNabc_1), EC 3.6.3.35
   ATP [cytosol] + H2O [cytosol] + Mn2+ [periplasm] -> ADP [cytosol] + H+ [cytosol] + Mn2+ [cytosol] + Phosphate [cytosol]
   Genes: WP_092081810.1 and WP_092081812.1 and WP_092081895.1 and WP_092081897.1

16. Molybdate transport via ABC system (periplasm) (MOBDabcpp), EC 3.6.3.29
   ATP [cytosol] + H2O [cytosol] + Molybdate [periplasm] -> ADP [cytosol] + H+ [cytosol] + Molybdate [cytosol] + Phosphate [cytosol]
   Genes: WP_092076810.1 and WP_092076812.1 and WP_092076814.1

17. Sodium proton antiporter (H:NA is 1.5) (periplasm) (NAt3_1p5pp)
   2 Sodium [cytosol] + 3 H+ [periplasm] -> 3 H+ [cytosol] + 2 Sodium [periplasm]
   Genes: WP_092081298.1

18. Sodium transport out via proton antiport (cytoplasm to periplasm) (NAt3pp)
   Sodium [cytosol] + H+ [periplasm] -> H+ [cytosol] + Sodium [periplasm]
   Genes: WP_092075907.1 or WP_092077995.1 or WP_092078763.1 or WP_092080716.1

19. Ammonia reversible transport (periplasm) (NH4tpp)
   Ammonium [periplasm] <-> Ammonium [cytosol]
   Genes: WP_092081203.1 (can also be spontaneous)

20. Nitrite transport in via proton symport, reversible (periplasm) (NO2t2rpp)
   H+ [periplasm] + Nitrite [periplasm] <-> H+ [cytosol] + Nitrite [cytosol]
   Genes: WP_092077832.1

21. Salmochelin s2 Fe III import (SALCHS2FEtonex)
   H+ [periplasm] + Salmochelin-S2-Fe-III [extracellular space] -> H+ [cytosol] + Salmochelin-S2-Fe-III [periplasm]
   Genes: WP_092075663.1

22. Salmochelin s2 Fe III transport via ABC system periplasm (SALCHS2FEabcpp)
   ATP [cytosol] + H2O [cytosol] + Salmochelin-S2-Fe-III [periplasm] -> ADP [cytosol] + H+ [cytosol] + Phosphate [cytosol] + Salmochelin-S2-Fe-III [cytosol]

23. Salmochelin s2 Fe III reduction and offloading (SALCHS2FER3)
   Reduced riboflavin + 2 Salmochelin-S2-Fe-III -> 2 Fe2+ + 2 H+ + Riboflavin + 2 Salmochelin-S2  (cytosol)

24. Salmochelin s2 hydrolase (SALCHS2H)
   H2O + Salmochelin-S2 -> Salmochelin-S1 + Salmochelin-SX  (cytosol)

25. Salmochelin s1 hydrolase (SALCHS1H)
   H2O + Salmochelin-S1 -> 2,3-dihydroxybenzoylserine + Salmochelin-SX  (cytosol)

26. Salmochelin S4 Fe III transport via ABC system periplasm (SALCHS4FEabcpp)
   ATP [cytosol] + H2O [cytosol] + Salmochelin-S4-Fe-III [periplasm] -> ADP [cytosol] + H+ [cytosol] + Phosphate [cytosol] + Salmochelin-S4-Fe-III [cytosol]

27. Salmochelin S4 Fe III reduction Fe III unloading (SALCHS4FER3)
   Reduced riboflavin + 2 Salmochelin-S4-Fe-III -> 2 Fe2+ + 2 H+ + Riboflavin + 2 Salmochelin-S4  (cytosol)

28. Salmochelin S4 transport secretion periplasm (SALCHS4tex)
   H+ [periplasm] + Salmochelin-S4 [periplasm] -> H+ [cytosol] + Salmochelin-S4 [extracellular space]

29. Sulfate transport in via proton symport (periplasm to cytoplasm) (SO4t2pp)
   H+ [periplasm] + Sulfate [periplasm] -> H+ [cytosol] + Sulfate [cytosol]
   Genes: WP_092076155.1

30. Sulfate transport via ABC system (periplasm) (SULabcpp), EC 3.6.3.25
   ATP [cytosol] + H2O [cytosol] + Sulfate [periplasm] -> ADP [cytosol] + H+ [cytosol] + Phosphate [cytosol] + Sulfate [cytosol]
   Genes: WP_092076810.1 and WP_092076812.1 and WP_092076814.1

31. Thiosulfate transport via ABC system (periplasm) (TSULabcpp), EC 3.6.3.25
   ATP [cytosol] + H2O [cytosol] + Thiosulfate [periplasm] -> ADP [cytosol] + H+ [cytosol] + Phosphate [cytosol] + Thiosulfate [cytosol]

32. Zinc (Zn+2) transport via ABC system (periplasm) (ZNabcpp), EC 3.6.3.5
   ATP [cytosol] + H2O [cytosol] + Zinc [periplasm] -> ADP [cytosol] + H+ [cytosol] + Phosphate [cytosol] + Zinc [cytosol]
   Genes: WP_092076534.1 and WP_092076538.1 and WP_092077489.1

33. Potassium transport in via proton symport (periplasm) (Kt2pp)
   H+ [periplasm] + Potassium [periplasm] -> H+ [cytosol] + Potassium [cytosol]
   Genes: WP_092081187.1 or (WP_092080255.1 and WP_092081187.1)

34. Potassium transport out via proton antiport (periplasm) (Kt3pp)
   Potassium [cytosol] + H+ [periplasm] -> H+ [cytosol] + Potassium [periplasm]
   Genes: WP_092075907.1 or WP_092076215.1 or WP_092077995.1